Chromosome Maintenance

Organism: Rattus norvegicus
Source: Reactome R-RNO-73886

Inferred computationally, by protein orthology, from the curated human pathway; names of forms and residue numbers follow that pathway's proteins.

Part of: Cell Cycle
Contains the pathways:
- Nucleosome assembly
- Telomere Maintenance

Participating genes (sub-pathways included) (95): A0A8I5ZYY0, A0A8I6A7P3, A0A8I6AFW8, A0A8I6AGQ8, Acd, Ankrd28, B1WC56, B2RZ23, B5DFB2, Blm, Ccna1, Ccna2, Cdk2, Cenpc, Cenph, Cenpi, Cenpk, Cenpl, Cenpm, Cenpn, Cenpo, Cenpp, Cenpq, Cenpt, Cenpu, Cenpw, Chtf18, Chtf8, Ctc1, D3ZXP3, Dkc1, Dna2, Dscc1, Fen1, Gar1, H2ab2, H2ac1, H2ac10, H2ac18, H2ac4, H2aj, H2az2, H2bc1, H2bc4, H2bcl1, H4c2, Hist1h2ai, Hist1h2bq, Hist3h2ba, Hjurp, Itgb3bp, Knl1, Lig1, M0RBQ5, Mis18a, Mis18bp1, Nop10, Npm1, Oip5, Pcna, Pif1, Pola1, Pola2, Pold1, Pold2, Pold3, Pold4, Pot1, Ppp6c, Ppp6r3, Prim1, Prim2, Q5EB98, Q5XIB8, Rbbp7, Rfc1, Rfc2, Rfc3, Rfc4, Rfc5, Rpa1, Rpa2, Rpa3, Rsf1, Rtel1, Ruvbl1, Shq1, Smarca5, Stn1, Ten1, Terf2, Terf2ip, Tert, Wrap53, Wrn